Oxalate degradation in Streptomyces asoensis

Class: Metabolic intermediate degradation. Proteins placed by automatic annotation (unreviewed entries).

Sub-pathway: CO(2) and formate from oxalate
Step 1 of 2: formyl-CoA transferase (EC 2.8.3.16). Genes: frc (G9272_36570, A0A6M4X001)
  formyl-CoA + oxalate = oxalyl-CoA + formate [RHEA:16545]
